Glycolysis in Desulfurococcaceae archaeon MEX13E-LK6-19

Genome GCA_029637525.1 (Crenarchaeota); 9 of 18 orthologous groups present.

- Pgi, Glucose-6-phosphate isomerase (COG0166; EC 5.3.1.9): J4526_01135 (WFO75531.1, 329 aa)
- RbsK, 6-phosphofructokinase, ribokinase family (COG0524; EC 2.7.1.11): J4526_05050 (WFO76201.1, 283 aa), J4526_07955 (WFO74995.1, 308 aa), J4526_09555 (WFO75290.1, 315 aa)
- FbaB, Fructose bisphosphate aldolase, class IA (COG1830; EC 4.1.2.13): J4526_07950 (WFO74994.1, 274 aa)
- TpiA, Triosephosphate isomerase (COG0149; EC 5.3.1.1): J4526_01695 (WFO75620.1, 232 aa)
- GapA, Glyceraldehyde-3-phosphate dehydrogenase (COG0057; EC 1.2.1.12): J4526_08395 (WFO75078.1, 343 aa)
- Pgk, 3-phosphoglycerate kinase (COG0126; EC 2.7.2.3): J4526_08400 (WFO75079.1, 412 aa)
- ApgM, Phosphoglycerate mutase, BPG-independent, archaeal type (COG3635; EC 5.4.2.12): J4526_01720 (WFO75624.1, 430 aa), J4526_09310 (WFO75246.1, 429 aa)
- Eno, Enolase (COG0148; EC 4.2.1.11): J4526_04660 (WFO76129.1, 439 aa)
- PykF, Pyruvate kinase (COG0469; EC 2.7.1.40): J4526_01705 (WFO75621.1, 468 aa)
Not found in this genome: Glk (COG0837), Hxk (COG5026), OxdD (COG2140), PfkA (COG0205), Pfk2 (COG4809), Fba (COG0191), Fba1 (COG3588), GpmA (COG0588), GpmI (COG0696)
